1,2-propanediol degradation in Pirellulimonas nuda

Class: Polyol metabolism. Proteins placed by automatic annotation (unreviewed entries).

Member: phosphate propanoyltransferase (EC 2.3.1.222). Genes: pduL (Pla175_40420, A0A518DGM9)
  propanoyl-CoA + phosphate = propanoyl phosphate + CoA [RHEA:28046]
